Tricarboxylic acid cycle in Acinetobacter wuhouensis

Class: Carbohydrate metabolism. Proteins placed by automatic annotation (unreviewed entries).

Sub-pathway: (S)-malate from fumarate
Step 1 of 1: fumarate hydratase (EC 4.2.1.2). Genes: fumC (EXU28_16175, A0A4Q7ACV6)
  (S)-malate = fumarate + H2O [RHEA:12460]

Sub-pathway: isocitrate from oxaloacetate
Step 1 of 2: citrate synthase (unknown stereospecificity) (EC 2.3.3.16); citrate (Si)-synthase (EC 2.3.3.1). Genes: gltA (EXU28_10735, A0A385C5Z3)
  oxaloacetate + acetyl-CoA + H2O = citrate + CoA + H(+) [RHEA:16845]
Step 1 of 2: citrate synthase (unknown stereospecificity) (EC 2.3.3.16); citrate (Si)-synthase (EC 2.3.3.1); 2-methylcitrate synthase (EC 2.3.3.5). Genes: EXU28_03045 (A0A3G2T3F4)
  oxaloacetate + acetyl-CoA + H2O = citrate + CoA + H(+) [RHEA:16845]
  propanoyl-CoA + oxaloacetate + H2O = (2S,3S)-2-methylcitrate + CoA + H(+) [RHEA:23780]
Step 2 of 2: aconitate hydratase (EC 4.2.1.3); 2-methylisocitrate dehydratase (EC 4.2.1.99). Genes: EXU28_02410 (A0A385C5I6)
  citrate = D-threo-isocitrate [RHEA:10336]
  (2S,3R)-3-hydroxybutane-1,2,3-tricarboxylate = 2-methyl-cis-aconitate + H2O [RHEA:17941]

Sub-pathway: succinate from succinyl-CoA (ligase route)
Step 1 of 1: succinate--CoA ligase (ADP-forming) (EC 6.2.1.5); succinate--CoA ligase (GDP-forming) (EC 6.2.1.4). Genes: sucD (EXU28_10690, A0A385C832), sucC (EXU28_10695, A0A3G2T4D0)
  succinate + ATP + CoA = succinyl-CoA + ADP + phosphate [RHEA:17661]
  GTP + succinate + CoA = succinyl-CoA + GDP + phosphate [RHEA:22120]

Not placed at a step:
Other members. Genes: sdhD (EXU28_10725, A0A385C5T9)
